Clusters of the STRING functional association network
Organism: Pan troglodytes
Each line gives the genes, then the name.

HSPH1, HSPBP1, BAG2, BAG1, HSPA4L -> BAG domain, and Heat shock protein 70kD, peptide-binding domain superfamily
TSHB, FSHB, FSHR, CGA, TSHR -> Pituitary gonadotropin complex, and BspA type Leucine rich repeat region (6 copies)
INSL5, RXFP4, RXFP2, RLN3, RXFP3, INSL6, INSL4, RLN2, RXFP1, RLN1, JAK3-2 -> Relaxin receptors
RXFP2, RLN2, RXFP1, RLN1, JAK3-2 -> Relaxin receptors
GPR61, FFAR4, MRGPRE, AMHR2, GPR84, GPR183, ADAMTS18, FFAR1, FFAR2, OXER1, AMER3, GPR87, GPR151, RGS14, GPR31, GPR141, CNR2, GPR119, GPR18, MRGPRG, FFAR3, GPR148, SUCNR1, HCAR3, GPR35, GPR65, GPR3, LOC471113, GPR4, HCAR2, HCAR1, GPR139, OXGR1, GASK1B, HIVEP3 -> Mixed, incl. Free fatty acid receptors, and Hydroxycarboxylic acid-binding receptors
GPR61, MRGPRE, AMHR2, GPR183, OXER1, AMER3, GPR87, GPR151, GPR31, GPR141, CNR2, GPR18, MRGPRG, GPR148, SUCNR1, HCAR3, GPR65, GPR3, GPR4, HCAR2, HCAR1, GPR139, OXGR1 -> Mixed, incl. Hydroxycarboxylic acid-binding receptors, and G-protein coupled receptor 183-like
GPR61, MRGPRE, AMHR2, OXER1, GPR87, GPR31, GPR141, MRGPRG, GPR65, GPR3, GPR4, GPR139 -> Mixed, incl. Icosanoid binding, and Mas-related G protein-coupled receptor family
MRGPRE, OXER1, GPR141, MRGPRG, GPR65, GPR4 -> Mixed, incl. G-protein coupled receptor 183-like, and Mas-related G protein-coupled receptor family
GPR61, AMHR2, GPR87, GPR31, GPR3, GPR139 -> Mixed, incl. P2Y13 purinoceptor, and Transforming growth factor beta receptor activity, type II
GPR183, CNR2, GPR18, HCAR3, HCAR1, OXGR1 -> Mixed, incl. Hydroxycarboxylic acid-binding receptors, and Dendritic cell homeostasis
FFAR4, GPR84, ADAMTS18, FFAR1, FFAR2, RGS14, GPR119, FFAR3, GPR35, LOC471113, GASK1B, HIVEP3 -> Mixed, incl. Free fatty acid receptors, and FAM198 protein
FFAR4, FFAR1, FFAR2, GPR119, FFAR3 -> G protein-coupled receptor 40-related receptor, and Ghrelin secretion
BAG3, HSPB8, STUB1, HSPA4, STIP1, HSPA8 -> Mixed, incl. Regulation of aggrephagy, and STI1/HOP, DP domain
GPR84, ADAMTS18, LOC471113, GASK1B, HIVEP3 -> Mixed, incl. FAM198 protein, and Zinc finger CCHC HIVEP-type
TAS1R1, TAS1R2, PKD2L1, OR52L1, MRGPRX4, MRGPRX3, MRGPRX1, OR10G7, TAS2R7, TAS2R8, TAS2R9, PLCB2, CCNDBP1, TAS2R1, ZNF627, MAS1, TAS2R16, TAS2R5, TAS2R60, OR2J3, OR13G1, TRPM5, TAS1R3, GNB3, GPRC6A, TAS2R41, TAS2R40, TAS2R39, TAS2R38, TAS2R4, TAS2R3, TAS2R30, TAS2R50, TAS2R19, TAS2R13, TAS2R10, GNAT3, TAS2R46, GNG13, PKD1L3, LOC739229, LOC104001480, ENSPTRP00000073514, TAS2R43, LOC466407, ENSPTRP00000077621, OR3A1, TAS2R39-2, PALLD, ENSPTRP00000087313, TAS2R38-2, ENSPTRP00000089086, ENSPTRP00000089910, ENSPTRP00000091477 -> Taste receptor activity, and Mas-related G protein-coupled receptor family
TAS1R1, TAS1R2, PKD2L1, OR52L1, MRGPRX4, MRGPRX3, MRGPRX1, OR10G7, TAS2R7, TAS2R8, TAS2R9, PLCB2, TAS2R1, MAS1, TAS2R16, TAS2R5, TAS2R60, OR2J3, TRPM5, TAS1R3, GNB3, GPRC6A, TAS2R41, TAS2R40, TAS2R39, TAS2R38, TAS2R4, TAS2R3, TAS2R30, TAS2R19, TAS2R13, TAS2R10, GNAT3, TAS2R46, GNG13, PKD1L3, LOC739229, LOC104001480, ENSPTRP00000073514, TAS2R43, LOC466407, ENSPTRP00000077621, OR3A1, TAS2R39-2, ENSPTRP00000087313, TAS2R38-2, ENSPTRP00000089086, ENSPTRP00000089910, ENSPTRP00000091477 -> Taste receptor activity, and Mas-related G protein-coupled receptor family
TAS1R1, TAS1R2, PKD2L1, OR52L1, MRGPRX4, OR10G7, TAS2R7, TAS2R8, TAS2R9, PLCB2, TAS2R1, MAS1, TAS2R16, TAS2R5, TAS2R60, OR2J3, TRPM5, TAS1R3, GNB3, GPRC6A, TAS2R41, TAS2R40, TAS2R39, TAS2R38, TAS2R4, TAS2R3, TAS2R13, TAS2R10, GNAT3, TAS2R46, GNG13, PKD1L3, LOC739229, ENSPTRP00000073514, TAS2R43, LOC466407, ENSPTRP00000077621, TAS2R39-2, ENSPTRP00000087313, TAS2R38-2, ENSPTRP00000089086, ENSPTRP00000089910, ENSPTRP00000091477 -> Taste receptor activity, and Sensory perception of sweet, bitter, and umami (glutamate) taste
TAS1R1, TAS1R2, PKD2L1, MRGPRX4, TAS2R8, TAS2R9, PLCB2, TAS2R1, TAS2R16, TAS2R60, TRPM5, TAS1R3, GNB3, GPRC6A, TAS2R41, TAS2R39, TAS2R38, TAS2R4, TAS2R3, TAS2R10, GNAT3, TAS2R46, GNG13, PKD1L3, LOC739229, TAS2R43, ENSPTRP00000077621, TAS2R39-2, ENSPTRP00000087313, TAS2R38-2, ENSPTRP00000089086, ENSPTRP00000089910, ENSPTRP00000091477 -> Taste receptor activity, and Sensory perception of sweet, bitter, and umami (glutamate) taste
TAS1R1, TAS1R2, PKD2L1, PLCB2, TAS2R1, TAS2R16, TAS2R60, TRPM5, TAS1R3, GNB3, GPRC6A, TAS2R41, TAS2R39, TAS2R4, TAS2R3, TAS2R10, GNAT3, TAS2R46, GNG13, PKD1L3, TAS2R43, TAS2R39-2, ENSPTRP00000087313, TAS2R38-2, ENSPTRP00000089086, ENSPTRP00000091477 -> Sensory perception of sweet, bitter, and umami (glutamate) taste
TAS1R1, TAS1R2, PLCB2, TAS2R16, TRPM5, TAS1R3, GNB3, TAS2R4, TAS2R3, TAS2R10, GNAT3, TAS2R46, GNG13, TAS2R43, ENSPTRP00000087313, TAS2R38-2, ENSPTRP00000089086 -> Sensory perception of sweet, bitter, and umami (glutamate) taste
TAS1R1, TAS1R2, PLCB2, TAS2R16, TRPM5, TAS1R3, GNB3, GNAT3, TAS2R46, GNG13, TAS2R38-2 -> GPCR, family 3, extracellular calcium-sensing receptor-related, and Sensory perception of sweet, bitter, and umami (glutamate) taste
TAS1R1, TAS1R3, GNB3, GNAT3, GNG13 -> Sensory perception of umami taste, and Guanine nucleotide-binding protein, beta subunit
PKD2L1, TAS2R1, TAS2R41, TAS2R39, PKD1L3 -> Detection of chemical stimulus involved in sensory perception of sour taste, and Taste receptor type 2
OR52L1, TAS2R5, OR2J3, TAS2R13, ENSPTRP00000073514, LOC466407 -> Bitter taste receptor activity, and Serpentine type 7TM GPCR chemoreceptor Srsx
MRGPRX3, MRGPRX1, TAS2R30, TAS2R19, LOC104001480, OR3A1 -> Mas-related G protein-coupled receptor family, and Taste receptor protein (TAS2R)
CCNDBP1, ZNF627, OR13G1, TAS2R50, PALLD -> Mixed, incl. Keratinocyte development, and Taste receptor type 2
RABIF, OR2M4, OR1A1, OR5H6, RTP1, PCDHA2, TAAR5, TAAR1, RTP2, CK820_G0000268, OR2J2, OR14K1, VN1R4, RIC8B, OR1G1, OR5H15, CHRM4, OR5K1, OR7D4, ENSPTRP00000071296, OR51E2, REXO1L1, OR13H1-2, TAAR6 -> Mixed, incl. Trace amine associated receptor family, and Receptor-transporting protein
RABIF, OR2M4, OR1A1, OR5H6, RTP1, PCDHA2, TAAR5, TAAR1, RTP2, CK820_G0000268, OR14K1, RIC8B, OR1G1, OR5H15, CHRM4, ENSPTRP00000071296, OR51E2, OR13H1-2, TAAR6 -> Mixed, incl. Trace amine associated receptor family, and Receptor-transporting protein
DNAJB4, DNAJA4, DNAJA1, DNAJB5, LOC745166, ENSPTRP00000060619, ENSPTRP00000089678 -> HSP40/DnaJ peptide-binding, and Positive regulation of nucleotide-binding oligomerization domain containing 2 signaling pathway
RABIF, OR1A1, RTP1, PCDHA2, TAAR5, TAAR1, RTP2, CK820_G0000268, RIC8B, OR1G1, CHRM4, OR51E2, TAAR6 -> Mixed, incl. Trace amine associated receptor family, and Receptor-transporting protein
RABIF, RTP1, RTP2, RIC8B, CHRM4 -> Receptor-transporting protein, and Synembryn
PCDHA2, TAAR5, TAAR1, CK820_G0000268, OR51E2, TAAR6 -> Trace amine associated receptor family, and Cadherin C-terminal cytoplasmic tail, catenin-binding region
OR2M4, OR5H6, OR14K1, OR5H15, ENSPTRP00000071296 -> Taste receptor protein (TAS2R), and Odorant binding
OR2J2, VN1R4, OR5K1, OR7D4, REXO1L1 -> Mixed, incl. Pheromone response, and Elongin A binding-protein 1
OR6Y1, OR6P1, OR6K6, ZNF496, OR2B11, OR2M7, OR52R1, OR51G1, OR51L1, OR56A4, OR56A1, OR2AG2, OR2AG1, OR6A2, OR10A5, OR2D3, OR5T1, OR8J1, OR5AK2, OR9Q2, GRK2, OR8A1, OR10D3, OR11H4, ARRB2, OR7C1, OR7A5, OR7A10, OR7D1, ARR3, OR13H1, ARRB1, OR8B3, OR6K2, OR8D2, OR8B2, OR51F2, OR52I2, OR7G1, GRK3, OR8K1, OR2T4, LOC744895, OR2A5, OR7C2, OR52I1, LOC466580, OR52E5, OR5B21, OR10A2, OR8B4, OR10A7, ENSPTRP00000086980, OR8D1 -> Olfaction, and Arrestin
OR6Y1, OR6P1, OR6K6, ZNF496, OR2B11, OR2M7, OR52R1, OR51G1, OR51L1, OR56A4, OR56A1, OR2AG2, OR2AG1, OR6A2, OR10A5, OR2D3, OR5T1, OR8J1, OR5AK2, OR9Q2, GRK2, OR8A1, OR11H4, ARRB2, OR7C1, OR7A5, OR7A10, OR7D1, ARR3, OR13H1, ARRB1, OR6K2, OR51F2, OR7G1, GRK3, OR8K1, OR2T4, LOC744895, OR2A5, OR7C2, OR52I1, LOC466580, OR5B21, OR10A2, OR10A7 -> Olfaction
OR6Y1, OR6P1, OR6K6, ZNF496, OR2B11, OR2M7, OR52R1, OR51G1, OR56A4, OR56A1, OR2AG2, OR2AG1, OR6A2, OR10A5, OR2D3, OR5T1, OR8J1, OR5AK2, OR9Q2, GRK2, OR8A1, OR11H4, ARRB2, OR7A5, OR7A10, OR7D1, ARR3, OR13H1, ARRB1, OR6K2, OR51F2, GRK3, OR8K1, LOC744895, OR7C2, OR52I1, LOC466580, OR5B21, OR10A2, OR10A7 -> Olfaction
OR6P1, OR6K6, OR2M7, OR52R1, OR51G1, OR56A4, OR56A1, OR2AG1, OR6A2, OR10A5, OR2D3, OR5T1, OR8J1, OR5AK2, OR9Q2, GRK2, OR8A1, OR11H4, ARRB2, OR7A5, OR7A10, OR7D1, ARRB1, OR6K2, OR51F2, GRK3, OR8K1, LOC744895, OR7C2, OR52I1, LOC466580, OR5B21, OR10A2, OR10A7 -> Olfaction
OR6P1, OR6K6, OR2M7, OR52R1, OR51G1, OR56A4, OR56A1, OR5T1, OR8J1, OR9Q2, GRK2, OR8A1, OR11H4, ARRB2, OR7A5, OR7A10, ARRB1, OR6K2, OR51F2, GRK3, OR8K1, LOC744895, OR7C2, OR52I1, LOC466580 -> Negative adaptation of signaling pathway, and Olfaction
OR6P1, OR6K6, OR2M7, OR56A1, OR5T1, OR8J1, OR9Q2, GRK2, OR8A1, OR11H4, ARRB2, OR7A5, OR7A10, ARRB1, OR6K2, GRK3, OR8K1, LOC744895, OR7C2, OR52I1 -> Negative adaptation of signaling pathway, and Olfaction
